Urea degradation in Pseudarthrobacter phenanthrenivorans Sphe3

Class: Nitrogen metabolism. Proteins placed by automatic annotation (unreviewed entries).

Sub-pathway: CO(2) and NH(3) from urea (urease route)
Step 1 of 1: urease (EC 3.5.1.5). Genes: ureA (Asphe3_03720, F0M8P4), ureB (Asphe3_03730, F0M8P5), ureC (Asphe3_03740, F0M8P6)
  urea + 2 H2O + H(+) = hydrogencarbonate + 2 NH4(+) [RHEA:20557]
